Organism: Lotus japonicus
Source: MapMan bin assignment (MapMan store resource 543)

Component (2):
lotjagi2g1v0449600, lotjagi6g1v0175300

E2 component Ubc7/13/14 (2):
lotjagi2g1v0371600, lotjagi3g1v0282100

Adaptor component HRD3 (1):
lotjagi4g1v0464700

Substrate recruitment component EBS6/OS9 (1):
lotjagi6g1v0209900

Plant-specific component EBS7 (1):
lotjagi6g1v0235900

Plant-specific component PAWH (2):
lotjagi4g1v0056900, lotjagi4g1v0201200

MapMan bin: Protein homeostasis > ubiquitin-proteasome system > membrane-associated protein degradation > ER-associated protein degradation (ERAD) > HRD1 E3 ubiquitin ligase complex
Identifier: 19.2.4.2.1
Parent bin: Protein homeostasis > ubiquitin-proteasome system > membrane-associated protein degradation > ER-associated protein degradation (ERAD)
Child terms with annotated genes: Protein homeostasis > ubiquitin-proteasome system > membrane-associated protein degradation > ER-associated protein degradation (ERAD) > HRD1 E3 ubiquitin ligase complex > E3 ubiquitin ligase component HRD1 (2); Protein homeostasis > ubiquitin-proteasome system > membrane-associated protein degradation > ER-associated protein degradation (ERAD) > HRD1 E3 ubiquitin ligase complex > E2 ubiquitin-conjugating component Ubc7/13/14 (2); Protein homeostasis > ubiquitin-proteasome system > membrane-associated protein degradation > ER-associated protein degradation (ERAD) > HRD1 E3 ubiquitin ligase complex > adaptor protein component HRD3 (1); Protein homeostasis > ubiquitin-proteasome system > membrane-associated protein degradation > ER-associated protein degradation (ERAD) > HRD1 E3 ubiquitin ligase complex > substrate recruitment component EBS6/OS9 (1); Protein homeostasis > ubiquitin-proteasome system > membrane-associated protein degradation > ER-associated protein degradation (ERAD) > HRD1 E3 ubiquitin ligase complex > associated plant-specific component EBS7 (1); Protein homeostasis > ubiquitin-proteasome system > membrane-associated protein degradation > ER-associated protein degradation (ERAD) > HRD1 E3 ubiquitin ligase complex > associated plant-specific component PAWH (2)
